Pathway: Taurine and hypotaurine metabolism - Pseudophryne corroboree (corroboree frog)
KEGG pathway pcob00430
Organism: Pseudophryne corroboree (corroboree frog) (Eukaryotes > Animals > Amphibians > Anura)
Genes are placed on KEGG's reference pathway by orthology. The organism may not use every step.
Class: Metabolism > Metabolism of other amino acids

Reactions:
  L-Cysteate => Taurine. L-Cysteate <=> Taurine + CO2 (R01682, EC 4.1.1.15). Catalysed by glutamate decarboxylase: GAD2 (134927341), GAD1 (134944700).
  3-Sulfino-L-alanine => Hypotaurine. 3-Sulfino-L-alanine <=> Hypotaurine + CO2 (R02466, EC 4.1.1.15). Catalysed by glutamate decarboxylase: GAD2, GAD1.
